Organism: Rhizoctonia solani AG-1 IA. Proteins placed by automatic annotation (unreviewed entries).

Sub-pathway: D-glyceraldehyde 3-phosphate and glycerone phosphate from D-glucose
Step 2 of 4: glucose-6-phosphate isomerase (EC 5.3.1.9). Genes: pgi (AG1IA_02400, L8X3H6)
  alpha-D-glucose 6-phosphate = beta-D-fructose 6-phosphate [RHEA:11816]
Step 3 of 4: 6-phosphofructokinase (EC 2.7.1.11). Genes: AG1IA_05192 (L8WWM7)
  beta-D-fructose 6-phosphate + ATP = beta-D-fructose 1,6-bisphosphate + ADP + H(+) [RHEA:16109]
Step 4 of 4: fructose-bisphosphate aldolase (EC 4.1.2.13). Genes: AG1IA_04015 (L8WYV5)
  beta-D-fructose 1,6-bisphosphate = D-glyceraldehyde 3-phosphate + dihydroxyacetone phosphate [RHEA:14729]

Sub-pathway: D-glyceraldehyde 3-phosphate from glycerone phosphate
Step 1 of 1: triose-phosphate isomerase (EC 5.3.1.1). Genes: AG1IA_07093 (L8WR93)
  D-glyceraldehyde 3-phosphate = dihydroxyacetone phosphate [RHEA:18585]

Sub-pathway: pyruvate from D-glyceraldehyde 3-phosphate
Step 1 of 5: glyceraldehyde-3-phosphate dehydrogenase (phosphorylating) (EC 1.2.1.12); glyceraldehyde-3-phosphate dehydrogenase (NAD(P)(+)) (phosphorylating) (EC 1.2.1.59). Genes: AG1IA_01681 (L8X6N2)
  D-glyceraldehyde 3-phosphate + phosphate + NAD(+) = (2R)-3-phospho-glyceroyl phosphate + NADH + H(+) [RHEA:10300]
  S-nitroso-L-cysteinyl-[GAPDH] + L-cysteinyl-[protein] = L-cysteinyl-[GAPDH] + S-nitroso-L-cysteinyl-[protein] [RHEA:66684]
Step 4 of 5: phosphopyruvate hydratase (EC 4.2.1.11). Genes: AG1IA_05673 (L8WVE1)
  (2R)-2-phosphoglycerate = phosphoenolpyruvate + H2O [RHEA:10164]
Step 5 of 5: pyruvate kinase (EC 2.7.1.40). Genes: AG1IA_02881 (L8WYL4)
  pyruvate + ATP = phosphoenolpyruvate + ADP + H(+) [RHEA:18157]

Not placed at a step:
Member: hydroxymethylglutaryl-CoA reductase (NADPH) (EC 1.1.1.34). Genes: AG1IA_01623 (L8X6U2)
  (R)-mevalonate + 2 NADP(+) + CoA = (3S)-3-hydroxy-3-methylglutaryl-CoA + 2 NADPH + 2 H(+) [RHEA:15989]
Other members. Genes: AG1IA_05516 (L8WR13), AG1IA_04168 (L8WZM9)

Pathway: glycolysis (carbohydrate degradation) in Rhizoctonia solani AG-1 IA.
